Organism: Panacibacter ginsenosidivorans. Proteins placed by automatic annotation (unreviewed entries).

Member: UDP-3-O-(3-hydroxymyristoyl)glucosamine N-acyltransferase (EC 2.3.1.191). Genes: lpxD (FRZ67_15860, A0A5B8VEK1)
  a UDP-3-O-[(3R)-3-hydroxyacyl]-alpha-D-glucosamine + a (3R)-hydroxyacyl-[ACP] = a UDP-2-N,3-O-bis[(3R)-3-hydroxyacyl]-alpha-D-glucosamine + holo-[ACP] + H(+) [RHEA:53836]

Pathway: LPS lipid A biosynthesis (bacterial outer membrane biogenesis) in Panacibacter ginsenosidivorans.
